# Folate transport and metabolism - Thioclava litoralis
KEGG pathway tlb04981
Organism: Thioclava litoralis (Prokaryotes > Bacteria > Alphaproteobacteria > Thioclava)
Derived from the reference map by orthology, which does not show that the pathway is active here.
Only part of this genome's gene assignments is listed here.
Class: Organismal Systems > Digestive system

Genes
bmt (RPE78_10695): 5-methyltetrahydrofolate--homocysteine methyltransferase [K00548; EC 2.1.1.13]
metH (RPE78_12800): 5-methyltetrahydrofolate--homocysteine methyltransferase [K00548; EC 2.1.1.13]
glyA (RPE78_03760): glycine hydroxymethyltransferase [K00600; EC 2.1.2.1]
